# Pentose and glucuronate interconversions - Mycoplasmopsis gallopavonis
KEGG pathway mgal00040
Organism: Mycoplasmopsis gallopavonis (Prokaryotes > Bacteria > Mycoplasmatota > Mycoplasmopsis)
The steps and any description are KEGG's general ones. This genome's genes are matched to them by orthology.
Class: Metabolism > Carbohydrate metabolism

[Reactions]
3-Dehydro-L-gulonate 6-phosphate => L-Xylulose 5-phosphate. 3-Dehydro-L-gulonate 6-phosphate + H+ <=> L-Xylulose 5-phosphate + CO2 (R07125, EC 4.1.1.85). Catalysed by 3-dehydro-L-gulonate-6-phosphate decarboxylase: ulaD (NCTC10186_00565).
D-Ribulose 5-phosphate <=> D-Xylulose 5-phosphate (R01529, EC 5.1.3.1). Catalysed by ribulose-phosphate 3-epimerase: alsE (NCTC10186_00685).
L-Ribulose 5-phosphate <=> L-Xylulose 5-phosphate (R03244, EC 5.1.3.22). Catalysed by L-ribulose-5-phosphate 3-epimerase: ulaE (NCTC10186_00564).
L-Ribulose 5-phosphate <=> D-Xylulose 5-phosphate (R05850, EC 5.1.3.4). Catalysed by L-ribulose-5-phosphate 4-epimerase: araD (NCTC10186_00563).
